Iron-sulfur cluster biosynthesis in Mucilaginibacter yixingensis

Class: Cofactor biosynthesis. Proteins placed by automatic annotation (unreviewed entries).

Member: cysteine desulfurase (EC 2.8.1.7). Genes: iscS (C8P68_101476, A0A2T5JFN4)
  (sulfur carrier)-H + L-cysteine = (sulfur carrier)-SH + L-alanine [RHEA:43892]
